evm.TU.supercontig_12.196 targets
Carica papaya, PlantRegMap

Method: promoter scan with the factor's binding motif, no further support

Genes with the motif in their promoter (208):
evm.TU.contig_29434, evm.TU.contig_30474, evm.TU.contig_30593, evm.TU.contig_32285, evm.TU.contig_35456, evm.TU.contig_35890, evm.TU.contig_36628, evm.TU.contig_36982, evm.TU.contig_38999, evm.TU.contig_40446, evm.TU.contig_41807, evm.TU.contig_43908, evm.TU.contig_44446, evm.TU.contig_47956, evm.TU.supercontig_0.57, evm.TU.supercontig_1.141, evm.TU.supercontig_1.198, evm.TU.supercontig_1.359, evm.TU.supercontig_10.208, evm.TU.supercontig_10.22, evm.TU.supercontig_101.38, evm.TU.supercontig_103.13, evm.TU.supercontig_106.78, evm.TU.supercontig_107.124, evm.TU.supercontig_1086.2,
evm.TU.supercontig_11.13, evm.TU.supercontig_11.76, evm.TU.supercontig_11.77, evm.TU.supercontig_111.46, evm.TU.supercontig_1123.1, evm.TU.supercontig_113.67, evm.TU.supercontig_1136.1, evm.TU.supercontig_114.9, evm.TU.supercontig_117.41, evm.TU.supercontig_117.71, evm.TU.supercontig_117.72, evm.TU.supercontig_119.52, evm.TU.supercontig_119.56, evm.TU.supercontig_12.167, evm.TU.supercontig_12.168, evm.TU.supercontig_120.40, evm.TU.supercontig_129.20, evm.TU.supercontig_13.46, evm.TU.supercontig_13.94, evm.TU.supercontig_131.26, evm.TU.supercontig_131.5, evm.TU.supercontig_1313.1, evm.TU.supercontig_132.1, evm.TU.supercontig_132.10, evm.TU.supercontig_135.4,
evm.TU.supercontig_136.37, evm.TU.supercontig_138.14, evm.TU.supercontig_139.30, evm.TU.supercontig_139.5, evm.TU.supercontig_14.249, evm.TU.supercontig_14.57, evm.TU.supercontig_14.58, evm.TU.supercontig_141.2, evm.TU.supercontig_141.5, evm.TU.supercontig_15.41, evm.TU.supercontig_15.84, evm.TU.supercontig_150.56, evm.TU.supercontig_152.33, evm.TU.supercontig_155.18, evm.TU.supercontig_158.6, evm.TU.supercontig_1589.1, evm.TU.supercontig_16.75, evm.TU.supercontig_162.34, evm.TU.supercontig_169.18, evm.TU.supercontig_169.22, evm.TU.supercontig_169.3, evm.TU.supercontig_17.20, evm.TU.supercontig_170.32, evm.TU.supercontig_177.24, evm.TU.supercontig_177.25,
evm.TU.supercontig_179.17, evm.TU.supercontig_18.101, evm.TU.supercontig_18.114, evm.TU.supercontig_18.27, evm.TU.supercontig_18.6, evm.TU.supercontig_18.74, evm.TU.supercontig_181.15, evm.TU.supercontig_185.4, evm.TU.supercontig_188.16, evm.TU.supercontig_19.259, evm.TU.supercontig_19.266, evm.TU.supercontig_19.77, evm.TU.supercontig_190.33, evm.TU.supercontig_193.18, evm.TU.supercontig_194.1, evm.TU.supercontig_197.19, evm.TU.supercontig_199.8, evm.TU.supercontig_2.2, evm.TU.supercontig_2.230, evm.TU.supercontig_2.3, evm.TU.supercontig_2.34, evm.TU.supercontig_20.141, evm.TU.supercontig_20.166, evm.TU.supercontig_203.8, evm.TU.supercontig_209.5,
evm.TU.supercontig_21.232, evm.TU.supercontig_21.87, evm.TU.supercontig_211.3, evm.TU.supercontig_217.1, evm.TU.supercontig_233.21, evm.TU.supercontig_247.4, evm.TU.supercontig_2506.1, evm.TU.supercontig_26.119, evm.TU.supercontig_26.220, evm.TU.supercontig_26.76, evm.TU.supercontig_2603.1, evm.TU.supercontig_263.31, evm.TU.supercontig_263.4, evm.TU.supercontig_27.38, evm.TU.supercontig_277.12, evm.TU.supercontig_3.220, evm.TU.supercontig_3.254, evm.TU.supercontig_3.434, evm.TU.supercontig_3.495, evm.TU.supercontig_3.496, evm.TU.supercontig_3.499, evm.TU.supercontig_3.70, evm.TU.supercontig_30.109, evm.TU.supercontig_30.157, evm.TU.supercontig_31.107,
evm.TU.supercontig_31.59, evm.TU.supercontig_311.3, evm.TU.supercontig_32.68, evm.TU.supercontig_33.22, evm.TU.supercontig_331.6, evm.TU.supercontig_34.178, evm.TU.supercontig_35.34, evm.TU.supercontig_352.5, evm.TU.supercontig_36.26, evm.TU.supercontig_36.44, evm.TU.supercontig_365.8, evm.TU.supercontig_37.148, evm.TU.supercontig_37.85, evm.TU.supercontig_39.58, evm.TU.supercontig_3946.2, evm.TU.supercontig_3946.3, evm.TU.supercontig_4.207, evm.TU.supercontig_40.7, evm.TU.supercontig_41.84, evm.TU.supercontig_44.84, evm.TU.supercontig_46.38, evm.TU.supercontig_46.53, evm.TU.supercontig_46.64, evm.TU.supercontig_46.69, evm.TU.supercontig_4670.1,
evm.TU.supercontig_48.35, evm.TU.supercontig_48.61, evm.TU.supercontig_49.104, evm.TU.supercontig_5.172, evm.TU.supercontig_5.206, evm.TU.supercontig_5.228, evm.TU.supercontig_50.111, evm.TU.supercontig_50.119, evm.TU.supercontig_519.2, evm.TU.supercontig_52.81, evm.TU.supercontig_53.92, evm.TU.supercontig_55.36, evm.TU.supercontig_56.115, evm.TU.supercontig_56.12, evm.TU.supercontig_57.49, evm.TU.supercontig_58.45, evm.TU.supercontig_6.170, evm.TU.supercontig_6.431, evm.TU.supercontig_62.128, evm.TU.supercontig_62.47, evm.TU.supercontig_64.135, evm.TU.supercontig_64.139, evm.TU.supercontig_641.1, evm.TU.supercontig_65.38, evm.TU.supercontig_65.65,
evm.TU.supercontig_681.4, evm.TU.supercontig_7.19, evm.TU.supercontig_7.20, evm.TU.supercontig_7.56, evm.TU.supercontig_70.104, evm.TU.supercontig_70.122, evm.TU.supercontig_70.40, evm.TU.supercontig_72.27, evm.TU.supercontig_72.43, evm.TU.supercontig_74.94, evm.TU.supercontig_754.3, evm.TU.supercontig_755.1, evm.TU.supercontig_77.43, evm.TU.supercontig_798.2, evm.TU.supercontig_8.299, evm.TU.supercontig_8.302, evm.TU.supercontig_8.314, evm.TU.supercontig_80.42, evm.TU.supercontig_85.131, evm.TU.supercontig_87.68, evm.TU.supercontig_89.28, evm.TU.supercontig_9.225, evm.TU.supercontig_939.2, evm.TU.supercontig_95.6, evm.TU.supercontig_97.65,
evm.TU.supercontig_98.14, evm.TU.supercontig_98.61, evm.TU.supercontig_99.28, evm.TU.supercontig_997.4, gevm.TU.contig_28448.2, gevm.TU.contig_29962.2, gevm.TU.contig_30279.2, gevm.TU.contig_33188.2
